Phytohormone action > signalling peptides > NCRP (non-cysteine-rich-peptide) category > GLV/RGF/CLEL-peptide activity
Phyllostachys edulis, MapMan bin assignment (PLAZA 5.0)

Identifier: 11.10.1.8
Parent bin: Phytohormone action > signalling peptides > NCRP (non-cysteine-rich-peptide) category
Child terms with annotated genes: Phytohormone action > signalling peptides > NCRP (non-cysteine-rich-peptide) category > GLV/RGF/CLEL-peptide activity > RGF-precursor polypeptide (8); Phytohormone action > signalling peptides > NCRP (non-cysteine-rich-peptide) category > GLV/RGF/CLEL-peptide activity > RGF-peptide receptor (RGFR) (15)

Phytohormone action > signalling peptides > NCRP (non-cysteine-rich-peptide) category > GLV/RGF/CLEL-peptide activity > RGF-precursor polypeptide (8):
PH02Gene00497, PH02Gene03259, PH02Gene03996, PH02Gene04761, PH02Gene11233, PH02Gene13992, PH02Gene28383, PH02Gene35480

Phytohormone action > signalling peptides > NCRP (non-cysteine-rich-peptide) category > GLV/RGF/CLEL-peptide activity > RGF-peptide receptor (RGFR) (15):
PH02Gene10659, PH02Gene46411, PH02Gene44675, PH02Gene49419, PH02Gene42955, PH02Gene21558, PH02Gene32135, PH02Gene39213, PH02Gene41401, PH02Gene05976, PH02Gene39210, PH02Gene44502, PH02Gene23873, PH02Gene39208, PH02Gene27395
